A KEGG organism pathway
Organism: Limnospira fusiformis (Prokaryotes > Bacteria > Cyanobacteriota > Limnospira)
Genes are placed on KEGG's reference pathway by orthology. The organism may not use every step.

[Reaction sequence 1]
(1) Pyruvate => (S)-2-Acetolactate. (S)-2-Acetolactate + CO2 <=> 2 Pyruvate (R00226, EC 2.2.1.6). Catalysed by acetolactate synthase I/II/III large subunit: ilvB (HFV01_03610), HFV01_06535, ilvB (HFV01_22655); acetolactate synthase I/III small subunit: ilvN (HFV01_12630).
(2) (S)-2-Acetolactate <=> 3-Hydroxy-3-methyl-2-oxobutanoic acid (R05071, EC 1.1.1.86). Catalysed by ketol-acid reductoisomerase: ilvC (HFV01_01490).
(3) 3-Hydroxy-3-methyl-2-oxobutanoic acid <=> (R)-2,3-Dihydroxy-3-methylbutanoate. (R)-2,3-Dihydroxy-3-methylbutanoate + NADP+ <=> 3-Hydroxy-3-methyl-2-oxobutanoic acid + NADPH + H+ (R04440, EC 1.1.1.86). Catalysed by ketol-acid reductoisomerase: ilvC.
* Alternative to steps 2-3: (S)-2-Acetolactate => (R)-2,3-Dihydroxy-3-methylbutanoate. (R)-2,3-Dihydroxy-3-methylbutanoate + NADP+ <=> (S)-2-Acetolactate + NADPH + H+ (R04439, EC 1.1.1.86). Catalysed by ketol-acid reductoisomerase: ilvC.
(4) (R)-2,3-Dihydroxy-3-methylbutanoate => 3-Methyl-2-oxobutanoic acid. (R)-2,3-Dihydroxy-3-methylbutanoate <=> 3-Methyl-2-oxobutanoic acid + H2O (R04441, EC 4.2.1.9). Catalysed by dihydroxy-acid dehydratase: ilvD (HFV01_24520).
(5) 3-Methyl-2-oxobutanoic acid => L-Valine. L-Valine + 2-Oxoglutarate <=> 3-Methyl-2-oxobutanoic acid + L-Glutamate (R01214, EC 2.6.1.42). Catalysed by branched-chain amino acid aminotransferase: HFV01_21185.
(6) New starting compound: 2-Oxobutanoate => (S)-2-Aceto-2-hydroxybutanoate. Pyruvate + 2-Oxobutanoate <=> (S)-2-Aceto-2-hydroxybutanoate + CO2 (R08648, EC 2.2.1.6). Catalysed by acetolactate synthase I/II/III large subunit: ilvB, HFV01_06535; acetolactate synthase I/III small subunit: ilvN.
(7) (S)-2-Aceto-2-hydroxybutanoate <=> (R)-3-Hydroxy-3-methyl-2-oxopentanoate (R05069, EC 1.1.1.86). Catalysed by ketol-acid reductoisomerase: ilvC.
(8) (R)-3-Hydroxy-3-methyl-2-oxopentanoate <=> (R)-2,3-Dihydroxy-3-methylpentanoate. (R)-2,3-Dihydroxy-3-methylpentanoate + NADP+ <=> (R)-3-Hydroxy-3-methyl-2-oxopentanoate + NADPH + H+ (R05068, EC 1.1.1.86). Catalysed by ketol-acid reductoisomerase: ilvC.
(9) (R)-2,3-Dihydroxy-3-methylpentanoate => (S)-3-Methyl-2-oxopentanoic acid. (R)-2,3-Dihydroxy-3-methylpentanoate <=> (S)-3-Methyl-2-oxopentanoic acid + H2O (R05070, EC 4.2.1.9). Catalysed by dihydroxy-acid dehydratase: ilvD.
(10) (S)-3-Methyl-2-oxopentanoic acid => L-Isoleucine. L-Isoleucine + 2-Oxoglutarate <=> (S)-3-Methyl-2-oxopentanoic acid + L-Glutamate (R02199, EC 2.6.1.42). Catalysed by branched-chain amino acid aminotransferase: HFV01_21185.

[Reaction sequence 2]
(1) 3-Methyl-2-oxobutanoic acid + Acetyl-CoA => alpha-Isopropylmalate. alpha-Isopropylmalate + CoA <=> Acetyl-CoA + 3-Methyl-2-oxobutanoic acid + H2O (R01213, EC 2.3.3.13). Catalysed by 2-isopropylmalate synthase: cimA (HFV01_22650), HFV01_27965.
(2) alpha-Isopropylmalate <=> (2R,3S)-3-Isopropylmalate. alpha-Isopropylmalate <=> 2-Isopropylmaleate + H2O (R03968, EC 4.2.1.33). Catalysed by 3-isopropylmalate/(R)-2-methylmalate dehydratase large subunit: leuC (HFV01_27095); 3-isopropylmalate/(R)-2-methylmalate dehydratase small subunit: leuD (HFV01_27100). Then: (2R,3S)-3-Isopropylmalate <=> 2-Isopropylmaleate + H2O (R04001, EC 4.2.1.33). Catalysed by 3-isopropylmalate/(R)-2-methylmalate dehydratase large subunit: leuC; 3-isopropylmalate/(R)-2-methylmalate dehydratase small subunit: leuD.
(3) (2R,3S)-3-Isopropylmalate => 4-Methyl-2-oxopentanoate. (2R,3S)-3-Isopropylmalate + NAD+ <=> (2S)-2-Isopropyl-3-oxosuccinate + NADH + H+ (R04426, EC 1.1.1.85). Catalysed by 3-isopropylmalate dehydrogenase: leuB (HFV01_07115). Then: 4-Methyl-2-oxopentanoate + CO2 <=> (2S)-2-Isopropyl-3-oxosuccinate (R01652). Non-enzymatic.

[Reaction sequence 3 (genes listed for only part of it)]
(1) Pyruvate => (R)-2-Methylmalate. Reaction R07399. No gene is listed for this step.
(2) (R)-2-Methylmalate => 2-Methylmaleate. (R)-2-Methylmalate <=> 2-Methylmaleate + H2O (R03896, EC 4.2.1.35). Catalysed by 3-isopropylmalate/(R)-2-methylmalate dehydratase large subunit: leuC; 3-isopropylmalate/(R)-2-methylmalate dehydratase small subunit: leuD.
(3) 2-Methylmaleate => D-erythro-3-Methylmalate. 2-Methylmaleate + H2O <=> D-erythro-3-Methylmalate (R03898, EC 4.2.1.35). Catalysed by 3-isopropylmalate/(R)-2-methylmalate dehydratase large subunit: leuC; 3-isopropylmalate/(R)-2-methylmalate dehydratase small subunit: leuD.
(4) D-erythro-3-Methylmalate => 2-Oxobutanoate. 2-Oxobutanoate + CO2 + NADH + H+ <=> D-erythro-3-Methylmalate + NAD+ (R00994, EC 1.1.1.85). Catalysed by 3-isopropylmalate dehydrogenase: leuB.

[Further reactions]
* L-Threonine => 2-Oxobutanoate. L-Threonine <=> 2-Oxobutanoate + Ammonia (R00996, EC 4.3.1.19). Catalysed by threonine dehydratase: ilvA (HFV01_06190).
* 3-Methyl-2-oxobutanoic acid <=> L-Valine. L-Valine + Pyruvate <=> 3-Methyl-2-oxobutanoic acid + L-Alanine (R01215, EC 2.6.1.66). Catalysed by valine--pyruvate aminotransferase: HFV01_01830.
* L-Leucine <=> 4-Methyl-2-oxopentanoate. L-Leucine + 2-Oxoglutarate <=> 4-Methyl-2-oxopentanoate + L-Glutamate (R01090, EC 2.6.1.42). Catalysed by branched-chain amino acid aminotransferase: HFV01_21185.

This pathway is Valine, leucine and isoleucine biosynthesis - Limnospira fusiformis.
KEGG pathway lfs00290
Class: Metabolism > Amino acid metabolism

[Modules complete in this genome]
* Valine/isoleucine biosynthesis, pyruvate => valine / 2-oxobutanoate => isoleucine (M00019)
* Isoleucine biosynthesis, threonine => 2-oxobutanoate => isoleucine (M00570)
* Leucine biosynthesis, 2-oxoisovalerate => 2-oxoisocaproate (M00432)
